One subsystem of 2079482.3 (emmamglass/ProbioticsAndWomensHealth), a genome-scale metabolic model of Corynebacterium neomassiliense: 12 reactions and 14 genes.
The model file names no subsystems; reactions are grouped by the subsystem or pathway that their identifiers have in BiGG, VMH, KEGG or MetaCyc, so a group may be only a fragment of its pathway.
Identifiers like cter:A606_00860 are KEGG genes, often of other species, which seem to stand in for this genome's matching genes.

1. Glycerophosphodiester phosphodiesterase (Glycerophosphoethanolamine), EC 3.1.4.2, 3.1.4.46
   Glycerophosphoethanolamine + H2O -> Aminoethanol + H+ + Glycerol-3-phosphate  (cytosol)
   Genes: cter:A606_00860 or maad:AZF01_16970 or cva:CVAR_0032

2. CDPdiacylglycerol:sn-glycerol-3-phosphate 3-phosphatidyltransferase, EC 2.7.8.5
   Glycerol-3-phosphate + CDP-diacylglycerol <-> Phosphatidylglycerophosphate + CMP + H+  (cytosol)
   Genes: cter:A606_06180 or cva:CVAR_1625

3. RXN-6841, EC 1.1.5.3, 1.1.99.5
   FAD + Glycerol-3-phosphate <-> Glycerone-phosphate + FADH2  (cytosol)
   Genes: cva:CVAR_0179

4. 1.1.1.8-RXN, EC 1.1.1.94
   NAD + Glycerol-3-phosphate <-> NADH + H+ + Glycerone-phosphate  (cytosol)
   Genes: cter:A606_07050

5. Glycerol-3-Phosphate Dehydrogenase (Nad(P)+)-(Nadp), EC 1.1.1.94
   NADP + Glycerol-3-phosphate <-> NADPH + H+ + Glycerone-phosphate  (cytosol)
   Genes: cter:A606_07050

6. Phosphatidylethanolamine phosphatidohydrolase, EC 3.1.4.4
   Phosphatidylethanolamine + H2O <-> H+ + Aminoethanol + 1,2-diacyl-sn-glycerol 3-phosphate  (cytosol)
   Genes: apra:G3A50_08805

7. CTP:phosphatidate cytidyltransferase, EC 2.7.7.41
   1,2-diacyl-sn-glycerol 3-phosphate + CTP <-> PPi + CDP-diacylglycerol  (cytosol)
   Genes: cva:CVAR_1699

8. Cdp-Diacylglycerol:Phosphatidylglycerol 3-Phosphatidyltransferase, EC 2.7.8.-
   CDP-diacylglycerol + Phosphatidylglycerol <-> Cardiolipin + CMP + H+  (cytosol)
   Genes: frp:AX769_01730

9. cardiolipin synthase, EC 2.7.8.-
   2 Phosphatidylglycerol <-> Glycerol + Cardiolipin  (cytosol)
   Genes: xph:XppCFBP6546_13635 or cter:A606_01795 or caba:SBC2_45820

10. Phosphatidylcholine phosphatidohydrolase, EC 3.1.4.4
   Lecithin + H2O <-> H+ + Choline + 1,2-diacyl-sn-glycerol 3-phosphate  (cytosol)
   Genes: apra:G3A50_08805

11. Sn-Glycero-3-Phosphocholine Glycerophosphohydrolase, EC 3.1.4.2, 3.1.4.46
   Glycerophosphocholine + H2O -> Choline + H+ + Glycerol-3-phosphate  (cytosol)
   Genes: cter:A606_00860 or maad:AZF01_16970 or cva:CVAR_0032

12. Geranylgeranyl Diphosphate:Sn-3-O-(Geranylgeranyl)Glycerol 1-Phosphate Geranylgeranyltransferase, EC 2.5.1.42
   sn-3-O-(Geranylgeranyl)glycerol 1-phosphate + Geranylgeranyl diphosphate -> 2,3-Bis-O-(geranylgeranyl)glycerol 1-phosphate + PPi + H+  (cytosol)
   Genes: sacd:HS1genome_2384

Subsystem: Glycerophospholipid metabolism